angiotensin III signaling pathway via AT1 receptor
Mus musculus, Rat Genome Database Pathway Ontology annotations

Angiotensin III, like angiotensin II, binds to the type 1 and 2 receptors and triggers downstream signaling pathways. In rats, angiotensin III signaling through the receptor type 1 (AT1) can modulate noradrenergic transmission via phospholipase C activation.

Identifier: PW:0000530
Parent terms: is a angiotensin III signaling pathway
Evidence codes: ISO sequence orthology

Genes annotated directly (1):
- Agt (angiotensinogen): ISO PMID:11100981
